L-leucine biosynthesis in Nitrosomonas eutropha C91

Class: Amino-acid biosynthesis. Proteins placed by automatic annotation (unreviewed entries).

Sub-pathway: L-leucine from 3-methyl-2-oxobutanoate
Step 2 of 4: 3-isopropylmalate dehydratase (EC 4.2.1.33). Genes: leuC (Neut_1144, Q0AGY3)
  (2R,3S)-3-isopropylmalate = (2S)-2-isopropylmalate [RHEA:32287]
Step 3 of 4: 3-isopropylmalate dehydrogenase (EC 1.1.1.85). Genes: leuB (Neut_1147, Q0AGY0)
  (2R,3S)-3-isopropylmalate + NAD(+) = 4-methyl-2-oxopentanoate + CO2 + NADH [RHEA:32271]
Step 4 of 4: branched-chain-amino-acid transaminase (EC 2.6.1.42). Genes: ilvE (Neut_2005, Q0AEK4)
  L-leucine + 2-oxoglutarate = 4-methyl-2-oxopentanoate + L-glutamate [RHEA:18321]
  L-valine + 2-oxoglutarate = 3-methyl-2-oxobutanoate + L-glutamate [RHEA:24813]
  L-isoleucine + 2-oxoglutarate = (S)-3-methyl-2-oxopentanoate + L-glutamate [RHEA:24801]
